L-histidine biosynthesis in Microbacterium endophyticum

Class: Amino-acid biosynthesis. Proteins placed by automatic annotation (unreviewed entries).

Sub-pathway: L-histidine from 5-phospho-alpha-D-ribose 1-diphosphate
Step 1 of 9: ATP phosphoribosyltransferase (EC 2.4.2.17). Genes: hisG (FHX49_002639, A0A7W4YPD5)
  1-(5-phospho-beta-D-ribosyl)-ATP + diphosphate = 5-phospho-alpha-D-ribose 1-diphosphate + ATP [RHEA:18473]
Step 2 of 9: phosphoribosyl-ATP diphosphatase (EC 3.6.1.31). Genes: hisE (FHX49_002638, A0A7W4V566)
  1-(5-phospho-beta-D-ribosyl)-ATP + H2O = 1-(5-phospho-beta-D-ribosyl)-5'-AMP + diphosphate + H(+) [RHEA:22828]
Step 3 of 9: phosphoribosyl-AMP cyclohydrolase (EC 3.5.4.19); phosphoribosyl-ATP diphosphatase (EC 3.6.1.31). Genes: hisI (FHX49_002641, A0A7W4YNY6)
  1-(5-phospho-beta-D-ribosyl)-5'-AMP + H2O = 1-(5-phospho-beta-D-ribosyl)-5-[(5-phospho-beta-D-ribosylamino)methylideneamino]imidazole-4-carboxamide [RHEA:20049]
  1-(5-phospho-beta-D-ribosyl)-ATP + H2O = 1-(5-phospho-beta-D-ribosyl)-5'-AMP + diphosphate + H(+) [RHEA:22828]
Step 4 of 9: 1-(5-phosphoribosyl)-5-[(5-phosphoribosylamino)methylideneamino]imidazole-4-carboxamide isomerase (EC 5.3.1.16). Genes: hisA (FHX49_001650, A0A7W4V3B0)
  1-(5-phospho-beta-D-ribosyl)-5-[(5-phospho-beta-D-ribosylamino)methylideneamino]imidazole-4-carboxamide = 5-[(5-phospho-1-deoxy-D-ribulos-1-ylimino)methylamino]-1-(5-phospho-beta-D-ribosyl)imidazole-4-carboxamide [RHEA:15469]
Step 5 of 9: imidazole glycerol-phosphate synthase (EC 4.3.2.10). Genes: hisF (FHX49_002640, A0A7W4YNB9)
  5-[(5-phospho-1-deoxy-D-ribulos-1-ylimino)methylamino]-1-(5-phospho-beta-D-ribosyl)imidazole-4-carboxamide + L-glutamine = D-erythro-1-(imidazol-4-yl)glycerol 3-phosphate + 5-amino-1-(5-phospho-beta-D-ribosyl)imidazole-4-carboxamide + L-glutamate + H(+) [RHEA:24793]
Step 5 of 9: imidazole glycerol-phosphate synthase (EC 4.3.2.10); glutaminase (EC 3.5.1.2). Genes: hisH (FHX49_001649, A0A7W4V3K5)
  5-[(5-phospho-1-deoxy-D-ribulos-1-ylimino)methylamino]-1-(5-phospho-beta-D-ribosyl)imidazole-4-carboxamide + L-glutamine = D-erythro-1-(imidazol-4-yl)glycerol 3-phosphate + 5-amino-1-(5-phospho-beta-D-ribosyl)imidazole-4-carboxamide + L-glutamate + H(+) [RHEA:24793]
  L-glutamine + H2O = L-glutamate + NH4(+) [RHEA:15889]
Step 6 of 9: imidazoleglycerol-phosphate dehydratase (EC 4.2.1.19). Genes: hisB (FHX49_001648, A0A7W4V394)
  D-erythro-1-(imidazol-4-yl)glycerol 3-phosphate = 3-(imidazol-4-yl)-2-oxopropyl phosphate + H2O [RHEA:11040]
Step 7 of 9: histidinol-phosphate transaminase (EC 2.6.1.9). Genes: hisC (FHX49_001647, A0A7W4V3C2)
  L-histidinol phosphate + 2-oxoglutarate = 3-(imidazol-4-yl)-2-oxopropyl phosphate + L-glutamate [RHEA:23744]
Step 9 of 9: histidinol dehydrogenase (EC 1.1.1.23). Genes: hisD (FHX49_002413, A0A7W4V4R9)
  L-histidinol + 2 NAD(+) + H2O = L-histidine + 2 NADH + 3 H(+) [RHEA:20641]
